TRNA-queuosine biosynthesis in Marinithermofilum abyssi

Class: tRNA modification. Proteins placed by automatic annotation (unreviewed entries).

Member: preQ1 synthase (EC 1.7.1.13). Genes: queF (GCM10011571_26800, A0A8J2VE84)
  7-aminomethyl-7-carbaguanine + 2 NADP(+) = 7-cyano-7-carbaguanine + 2 NADPH + 3 H(+) [RHEA:13409]
Member: tRNA-guanosine(34) preQ1 transglycosylase (EC 2.4.2.29). Genes: tgt (GCM10011571_31820, A0A8J2VKX6)
  7-aminomethyl-7-carbaguanine + guanosine(34) in tRNA = 7-aminomethyl-7-carbaguanosine(34) in tRNA + guanine [RHEA:24104]
Member: S-adenosylmethionine:tRNA ribosyltransferase-isomerase (EC 2.4.99.17). Genes: queA (GCM10011571_31810, A0A8J2VJ94)
  7-aminomethyl-7-carbaguanosine(34) in tRNA + S-adenosyl-L-methionine = epoxyqueuosine(34) in tRNA + adenine + L-methionine + 2 H(+) [RHEA:32155]
